L-threonine degradation via oxydo-reductase pathway in Streptomyces sviceus ATCC 29083

Class: Amino-acid degradation. Proteins placed by automatic annotation (unreviewed entries).

Sub-pathway: glycine from L-threonine
Step 1 of 2: L-threonine 3-dehydrogenase (EC 1.1.1.103). Genes: tdh (SSEG_03676, B5HW91)
  L-threonine + NAD(+) = (2S)-2-amino-3-oxobutanoate + NADH + H(+) [RHEA:13161]
Step 2 of 2: glycine C-acetyltransferase (EC 2.3.1.29). Genes: kbl (SSEG_03677, B5HW92)
  glycine + acetyl-CoA = (2S)-2-amino-3-oxobutanoate + CoA [RHEA:20736]
